Lipid metabolism > glycerolipid biosynthesis > phosphatidylethanolamine > lyso-phosphatidylethanolamine acyltransferase (LPEAT)
Chlamydomonas reinhardtii, MapMan bin assignment (PLAZA 5.0)

Identifier: 5.2.4.4
Parent bin: Lipid metabolism > glycerolipid biosynthesis > phosphatidylethanolamine

Genes assigned to this bin (1):
- CHLRE_17g707300v5 (uncharacterized protein)
